A KEGG organism pathway
Organism: Rothia terrae (Prokaryotes > Bacteria > Actinomycetota > Rothia)
Projected from a reference pathway through KEGG orthologs, so not all of it need apply to this organism.

[Reaction sequence 1]
Step 1: D-Glucose 1-phosphate => dTDP-glucose. dTTP + D-Glucose 1-phosphate <=> Diphosphate + dTDP-glucose (R02328, EC 2.7.7.24). Catalysed by glucose-1-phosphate thymidylyltransferase: rfbA (IDM49_08815).
Step 2: dTDP-glucose => dTDP-4-oxo-6-deoxy-D-glucose. dTDP-glucose <=> dTDP-4-oxo-6-deoxy-D-glucose + H2O (R06513, EC 4.2.1.46). Catalysed by dTDP-glucose 4,6-dehydratase: rfbB (IDM49_08810).
Step 3: dTDP-4-oxo-6-deoxy-D-glucose <=> dTDP-4-dehydro-beta-L-rhamnose (R06514, EC 5.1.3.13). Catalysed by dTDP-4-dehydrorhamnose 3,5-epimerase/reductase: rfbD (IDM49_08805).
Step 4: dTDP-4-dehydro-beta-L-rhamnose => dTDP-L-rhamnose. dTDP-L-rhamnose + NADP+ <=> dTDP-4-dehydro-beta-L-rhamnose + NADPH + H+ (R02777, EC 1.1.1.133). Catalysed by dTDP-4-dehydrorhamnose 3,5-epimerase/reductase: rfbD.

[Further reactions]
  D-Glucose 1-phosphate <=> D-Glucose 6-phosphate (R08639, EC 5.4.2.2). Catalysed by phosphoglucomutase: IDM49_01260.

This pathway is Streptomycin biosynthesis - Rothia terrae.
KEGG pathway rter00521
Class: Metabolism > Biosynthesis of other secondary metabolites

[Modules complete in this genome]
  dTDP-L-Rha biosynthesis, Glc-1P => dTDP-L-Rha (M00793)
